Organism: Methanoregula formicica SMSP, genome GCF_000327485.1 (Euryarchaeota); 5 of 8 orthologous groups of one pathway present.

- CysN, Sulfate adenylyltransferase large subunit (COG2895; EC 2.7.7.4): METFOR_RS02115 (WP_233504516.1, 535 aa)
- CysC, Adenylylsulfate kinase (COG0529; EC 2.7.1.25): METFOR_RS02105 (WP_015284456.1, 176 aa)
- CysH, Phosphoadenylyl sulfate (PAPS) reductase (COG0175; EC 1.8.4.8): METFOR_RS02110 (WP_015284457.1, 304 aa), METFOR_RS04775 (WP_015284976.1, 878 aa), METFOR_RS10010 (WP_015286021.1, 472 aa)
- CysE, Serine acetyltransferase (COG1045; EC 2.3.1.30): METFOR_RS12020 (WP_015286423.1, 322 aa)
- CysK, Cysteine synthase (COG0031; EC 2.5.1.47): METFOR_RS12025 (WP_015286424.1, 310 aa)
Not found in this genome: MET3 (COG2046), CysJ (COG0369), CysI (COG0155)

Pathway or system: Cysteine biosynthesis.
